Organism: Acer truncatum
Source: MapMan bin assignment (PLAZA 5.0)

Genes assigned to this bin (1):
- Atru.chr5.1694

MapMan bin: Cell cycle organisation > mitosis and meiosis > sister chromatid separation > cohesin regulator complex > component SMC1/TTN8
Identifier: 13.3.4.1.1
Parent bin: Cell cycle organisation > mitosis and meiosis > sister chromatid separation > cohesin regulator complex
